AMP biosynthesis via de novo pathway in Allochromatium humboldtianum

Class: Purine metabolism. Proteins placed by automatic annotation (unreviewed entries).

Sub-pathway: AMP from IMP
Step 1 of 2: adenylosuccinate synthase (EC 6.3.4.4). Genes: purA (HW932_18760, A0A850REA5)
  IMP + L-aspartate + GTP = N(6)-(1,2-dicarboxyethyl)-AMP + GDP + phosphate + 2 H(+) [RHEA:15753]
Step 2 of 2: adenylosuccinate lyase (EC 4.3.2.2). Genes: purB (HW932_13855, A0A850RBZ7)
  N(6)-(1,2-dicarboxyethyl)-AMP = fumarate + AMP [RHEA:16853]
  (2S)-2-[5-amino-1-(5-phospho-beta-D-ribosyl)imidazole-4-carboxamido]succinate = 5-amino-1-(5-phospho-beta-D-ribosyl)imidazole-4-carboxamide + fumarate [RHEA:23920]
